L-homocysteine biosynthesis in Aquimarina algiphila

Class: Amino-acid biosynthesis. Proteins placed by automatic annotation (unreviewed entries).

Sub-pathway: L-homocysteine from S-adenosyl-L-homocysteine
Step 1 of 1: adenosylhomocysteinase (EC 3.13.2.1). Genes: ahcY (FOF46_06005, A0A554VNV6)
  S-adenosyl-L-homocysteine + H2O = L-homocysteine + adenosine [RHEA:21708]
